Glyoxylate and dicarboxylate metabolism - Osmia lignaria (orchard mason bee)
KEGG pathway olg00630
Organism: Osmia lignaria (orchard mason bee) (Eukaryotes > Animals > Insects > Hymenoptera)
The steps and any description are KEGG's general ones. This genome's genes are matched to them by orthology.
Class: Metabolism > Carbohydrate metabolism

[Photorespiration (module M00532, partly present)]
1. D-Ribulose 1,5-bisphosphate => 2-Phosphoglycolate + 3-Phospho-D-glycerate. Reaction R03140. No gene is listed for this step.
2. 2-Phosphoglycolate => Glycolate. 2-Phosphoglycolate + H2O <=> Glycolate + Orthophosphate (R01334, EC 3.1.3.18). Catalysed by phosphoglycolate phosphatase: 117605866, 117605867.
3. Glycolate + Oxygen <=> Glyoxylate + Hydrogen peroxide (R00475, EC 1.1.3.15). Catalysed by (S)-2-hydroxy-acid oxidase: 117602663.
4. Hydrogen peroxide => Oxygen. 2 Hydrogen peroxide <=> Oxygen + 2 H2O (R00009, EC 1.11.1.6). Catalysed by catalase: 117611835.
5. From the product of step 3: Glyoxylate + L-Glutamate => 2-Oxoglutarate + Glycine. Glycine + 2-Oxoglutarate <=> Glyoxylate + L-Glutamate (R00372, EC 2.6.1.44). Catalysed by alanine-glyoxylate transaminase / serine-glyoxylate transaminase / serine-pyruvate transaminase: 117605296.
Alternative to step 5: Glyoxylate => Glycine. L-Alanine + Glyoxylate <=> Pyruvate + Glycine (R00369, EC 2.6.1.44). Catalysed by alanine-glyoxylate transaminase / serine-glyoxylate transaminase / serine-pyruvate transaminase: 117605296.
6. Glycine => L-Serine. 5,10-Methylenetetrahydrofolate + Glycine + H2O <=> Tetrahydrofolate + L-Serine (R00945, EC 2.1.2.1). Catalysed by glycine hydroxymethyltransferase: 117609713.
7. L-Serine + Glyoxylate <=> Hydroxypyruvate + Glycine (R00588, EC 2.6.1.45). Catalysed by alanine-glyoxylate transaminase / serine-glyoxylate transaminase / serine-pyruvate transaminase: 117605296.
8. Hydroxypyruvate => D-Glycerate. D-Glycerate + NAD+ <=> Hydroxypyruvate + NADH + H+ (R01388, EC 1.1.1.81). Catalysed by glyoxylate/hydroxypyruvate reductase: 117602527, 117605700. Alternatively: D-Glycerate + NADP+ <=> Hydroxypyruvate + NADPH + H+ (R01392, EC 1.1.1.79, 1.1.1.81). Catalysed by glyoxylate/hydroxypyruvate reductase: 117602527, 117605700.
9. D-Glycerate => 3-Phospho-D-glycerate. Reaction R01514. No gene is listed for this step.
10. From the product of step 7: Glycine => Ammonia. Glycine + Tetrahydrofolate + NAD+ <=> 5,10-Methylenetetrahydrofolate + Ammonia + CO2 + NADH + H+ (R01221, EC 1.4.1.27). Catalysed by glycine cleavage system P protein (glycine dehydrogenase): 117606477; dihydrolipoyl dehydrogenase: 117607286; glycine cleavage system T protein (aminomethyltransferase): 117604379; glycine cleavage system H protein: 117612029.

[Glyoxylate cycle (module M00012, partly present)]
1. Acetyl-CoA + Oxaloacetate <=> Citrate. Citrate + CoA <=> Acetyl-CoA + H2O + Oxaloacetate (R00351, EC 2.3.3.1). Catalysed by citrate synthase: 117605680, 117606033.
2. Citrate <=> cis-Aconitate. Citrate <=> cis-Aconitate + H2O (R01325, EC 4.2.1.3). Catalysed by aconitate hydratase: 117610477, 117604598.
3. cis-Aconitate <=> Isocitrate. Isocitrate <=> cis-Aconitate + H2O (R01900, EC 4.2.1.3). Catalysed by aconitate hydratase: 117610477, 117604598.
4. Isocitrate => Glyoxylate. Reaction R00479. No gene is listed for this step.
5. Acetyl-CoA + Glyoxylate => (S)-Malate. Reaction R00472 or R00473 then R10612. No gene is listed for this step.
6. (S)-Malate <=> Oxaloacetate. (S)-Malate + NAD+ <=> Oxaloacetate + NADH + H+ (R00342, EC 1.1.1.37). Catalysed by malate dehydrogenase: 117601593, 117609857; malate dehydrogenase: 117600700, 117603363, 117604864.

[Further reactions]
Acetyl-CoA => Acetoacetyl-CoA. 2 Acetyl-CoA <=> CoA + Acetoacetyl-CoA (R00238, EC 2.3.1.9). Catalysed by acetyl-CoA C-acetyltransferase: 117600539, 117601042.
Glycolate <=> Glyoxylate. Glycolate + NADP+ <=> Glyoxylate + NADPH + H+ (R00465, EC 1.1.1.79). Catalysed by glyoxylate/hydroxypyruvate reductase: 117602527, 117605700.
L-Glutamate => L-Glutamine. ATP + L-Glutamate + Ammonia <=> ADP + Orthophosphate + L-Glutamine (R00253, EC 6.3.1.2). Catalysed by glutamine synthetase: 117611850.
Hydroxypyruvate <=> 2-Hydroxy-3-oxopropanoate (R01394, EC 5.3.1.22). Catalysed by hydroxypyruvate isomerase: 117609320.
D-Glycerate => 2-Phospho-D-glycerate. D-Glycerate + ATP <=> 2-Phospho-D-glycerate + ADP (R08572, EC 2.7.1.165). Catalysed by glycerate 2-kinase: 117607657, 117602226.
Acetate => Acetyl-CoA. ATP + Acetate + CoA <=> AMP + Diphosphate + Acetyl-CoA (R00235, EC 6.2.1.1). Catalysed by acetyl-CoA synthetase: 117610643.
N-Formylderivatives => Formate. L-Formylkynurenine + H2O <=> Formate + L-Kynurenine (R01959, EC 3.5.1.9). Catalysed by arylformamidase: 117611764.

[Modules complete in this genome]
Glycine cleavage system (M00621)
